abscisic acid degradation by glucosylation

Organism: Oryza sativa japonica
Source: OryzaCyc PMN 17 (computationally predicted pathway/genome database)

Reactions in order:
1. UDP-α-D-glucose + 2-cis-abscisate => β-D-glucopyranosyl abscisate + UDP (EC 2.4.1.263; RXN-8155)
   enzyme: abscisate beta-glucosyltransferase, encoded by Os01g0735900, Os01g0734800, Os11g0145200, Os01g0736100, Os05g0527000, Os07g0503900, Os05g0527100, Os07g0241700, Os01g0179600, Os05g0179950, Os09g0329200, Os06g0593200
   follows step 2
2. β-D-glucopyranosyl abscisate + H2O => 2-cis-abscisate + D-glucopyranose + H+ (EC 3.2.1.175; RXN-11469)
   no enzyme is linked to this step in the database

Genes (12): Os01g0735900, Os01g0734800, Os11g0145200, Os01g0736100, Os05g0527000, Os07g0503900, Os05g0527100, Os07g0241700, Os01g0179600, Os05g0179950, Os09g0329200, Os06g0593200

Identifier: PWY-5272
Pathway class: Abscisic Acid Degradation; Metabolite Interconversion
Linked pathways: 2-cis-abscisate -> abscisic acid biosynthesis
References: PMID 16662451, 10948220, 24676855, 21414645, 16990135, 22582100

Summary:
Supporting evidence for this pathway in Oryza sativa Japonica Group: This pathway is on the list of Accept-If-Predicted Pathways (AIPP) generated for the COMET project, which includes pathways that are present widely throughout the plant kingdom. The AIPP list contains pathways that are automatically accepted if they are predicted for any plant species database. However, AIPP pathways are not automatically imported into databases if they are not predicted by the Pathologic program. Summary from MetaCyc: General Background The plant hormone abscisic acid (ABA) is involved in the regulation of several crucial physiological and developmental processes in plants, as well as in the adaptative responses to environmental stresses. The regulation of these processes hinges on the size of the bioactive ABA pool. This pool is thought to be maintained through a finely tuned equilibrium between ABA biosynthesis and catabolism. Among the ABA catabolic pathways, the 8'-hydroxylation pathway leading to the formation of phaseic acid (PA) appears to be the major regulation point. In addition, the catabolic sequence of the formation of neophaseate via 9'-hydroxylation of 2-cis-abscisate (see abscisic acid degradation to neophaseic acid) and the formation of 7'-hydroxyabscisate (see abscisic acid degradation to 7'-hydroxyabscisate) are also considered to be involved in the cellular regulation of this phytohormone. Another important ABA catabolic route operates through the conjugation of ABA (or its hydroxylated derivatives such as PA) with glucose. One of the most widespread conjugates is β-D-glucopyranosyl abscisate (ABA-GE) [PMID 16662451]. ABA conjugates are thought to be physiologically inactive and to accumulate in vacuoles as the plant matures [PMID 16664479]. Recently, however, ABA-GE was postulated to be involved in the long-distance transport of ABA through the vascular system [PMID 11741037]. About This Pathway The glucosylation of ABA to form ABA-GE has been shown to be catalyzed by a number of glucosyltransferases from Adzuki bean and Arabidopsis thaliana [PMID 12114582]. These enzymes require UDP-glucose as substrate for the reaction. They tend to be able to use a variety of substrates such as indole-3-acetate or trans-cinnamate. The existence of a β-glucosidase able to catalyze the release of ABA from ABA-GE has been reported in crude extracts of barley leaves, more specifically in the intercellular washing fluid [PMID 10948220]. The anabolic reaction resulting in β-D-glucopyranosyl abscisate (ABA-GE) catalyzed by various abscisic acid glucosyltransferases and the catabolic sequence releasing 2-cis-abscisate from the ABA-GE by abscisic acid glucose ester β-glucosidases appears to be fine-tuned to the localized and overall cellular regulation of 2-cis-abscisate. In contrast to the 7'-, 8'- and 9'-hydroxylation pathways (see abscisic acid degradation to 7'-hydroxyabscisate, abscisic acid degradation to phaseic acid and abscisic acid degradation to neophaseic acid, respectively) which irreversibly degrade 2-cis-abscisate, the metabolism of β-D-glucopyranosyl abscisate reflects an pathway which can quickly remove or add 2-cis-abscisate in response to the respective requirements of the cell. The interaction of anabolic and catabolic enzymes in the pathway to contribute to the fine-tuning of 2-cis-abscisate in the cell has been demonstrated. The abscisic acid glucosyltransferase together with two homolog UDP-glucosyltransferases is involved in the formation of β-D-glucopyranosyl abscisate, hence lower the cellular 2-cis-abscisate concentration and shown, when knocked down by RNAi in transgenic Arabidopsis plants, to affect 2-cis-abscisate responses by interfering with the expression of genes involved in the 8'-hydroxylation pathway (see abscisic acid degradation to phaseic acid). This expression-repression pattern is inversed, i.e. when the glucosyltransferase(s) are suppressed the expression of the 8'-hydroxylation pathway (Cyp707A1 - A4) is induced and vice versa [PMID 24676855]. Moreover, it has been demonstrated that the CYP707A enzymes are also involved in the 9'-hydroxylation of 2-cis-abscisate, hence the abscisic acid degradation to neophaseic acid is also directly affected by the functional status of the glucosyltransferase(s) [PMID 21414645]. Along the same line of experimental evidence it has been demonstrated that the abscisic acid glucose ester β-glucosidases in Arabidopsis encoded by BG1 [PMID 16990135] and BG2 [PMID 22582100] releasing 2-cis-abscisate from β-D-glucopyranosyl abscisate are also in sync with the expression behavior of the glucosyltransferase(s) [PMID 24676855]. Interestingly, the β-glucosidases are located in different cell organelles, BG1 is localized to the endoplasmatic reticulum (ER) whereas BG2 is situated in the vacuole. The fact that BG2 can rescue Δbg1 mutant plants indicates the existence of an regulatory network for the homeostasis of 2-cis-abscisate across cellular organelles, which along with the glucosyltransferase(s) located in the cytosol provide a net of 2-cis-abscisate receptors which may be involved in adjusting the required concentration of 2-cis-abscisate more locally rather than on an overall cellular level by coordinating catabolic and anabolic pathways of 2-cis-abscisate [PMID 24676855, 22582100].
